Pathway: Phenylalanine, tyrosine and tryptophan biosynthesis - Brasilonema octagenarum
KEGG pathway box00400
Organism: Brasilonema octagenarum (Prokaryotes > Bacteria > Cyanobacteriota > Brasilonema)
Projected from a reference pathway through KEGG orthologs, so not all of it need apply to this organism.
Only part of this genome's gene assignments is listed here.
Class: Metabolism > Amino acid metabolism

Shikimate pathway, phosphoenolpyruvate + erythrose-4P => chorismate (module M00022, partly present):
1. Phosphoenolpyruvate + D-Erythrose 4-phosphate => 2-Dehydro-3-deoxy-D-arabino-heptonate 7-phosphate. Phosphoenolpyruvate + D-Erythrose 4-phosphate + H2O <=> 2-Dehydro-3-deoxy-D-arabino-heptonate 7-phosphate + Orthophosphate (R01826, EC 2.5.1.54). Catalysed by 3-deoxy-7-phosphoheptulonate synthase: aroF (DP113_02820), aroF (DP113_09180), aroF (DP113_13110), aroF (DP113_14555).
2. 2-Dehydro-3-deoxy-D-arabino-heptonate 7-phosphate => 3-Dehydroquinate. Reaction R03083.
3. 3-Dehydroquinate <=> 3-Dehydroshikimate. 3-Dehydroquinate <=> 3-Dehydroshikimate + H2O (R03084, EC 4.2.1.10). Catalysed by 3-dehydroquinate dehydratase II: aroQ (DP113_04040).
4. 3-Dehydroshikimate <=> Shikimate. Reaction R02413.
5. Shikimate => Shikimate 3-phosphate. Reaction R02412.
6. Shikimate 3-phosphate <=> 5-O-(1-Carboxyvinyl)-3-phosphoshikimate. Phosphoenolpyruvate + Shikimate 3-phosphate <=> Orthophosphate + 5-O-(1-Carboxyvinyl)-3-phosphoshikimate (R03460, EC 2.5.1.19). Catalysed by 3-phosphoshikimate 1-carboxyvinyltransferase: aroA (DP113_29500).
7. 5-O-(1-Carboxyvinyl)-3-phosphoshikimate => Chorismate. 5-O-(1-Carboxyvinyl)-3-phosphoshikimate <=> Chorismate + Orthophosphate (R01714, EC 4.2.3.5). Catalysed by chorismate synthase: DP113_08725.

Further reactions:
Indoleglycerol phosphate <=> L-Tryptophan. L-Serine + Indoleglycerol phosphate <=> L-Tryptophan + D-Glyceraldehyde 3-phosphate + H2O (R02722, EC 4.2.1.20). Catalysed by tryptophan synthase alpha chain: DP113_02810; tryptophan synthase beta chain: DP113_28625.
Chorismate <=> Prephenate (R01715, EC 5.4.99.5). Catalysed by chorismate mutase: aroH (DP113_03360).
Phenylpyruvate <=> L-Phenylalanine. L-Phenylalanine + 2-Oxoglutarate <=> Phenylpyruvate + L-Glutamate (R00694, EC 2.6.1.9). Catalysed by histidinol-phosphate aminotransferase: hisC (DP113_12295).
3-(4-Hydroxyphenyl)pyruvate <=> L-Tyrosine. L-Tyrosine + 2-Oxoglutarate <=> 3-(4-Hydroxyphenyl)pyruvate + L-Glutamate (R00734, EC 2.6.1.9). Catalysed by histidinol-phosphate aminotransferase: hisC.
Indoleglycerol phosphate <=> Indole. Indoleglycerol phosphate <=> Indole + D-Glyceraldehyde 3-phosphate (R02340, EC 4.2.1.20). Catalysed by tryptophan synthase alpha chain: DP113_02810; tryptophan synthase beta chain: DP113_28625.
Indole => L-Tryptophan. L-Serine + Indole <=> L-Tryptophan + H2O (R00674, EC 4.2.1.20). Catalysed by tryptophan synthase alpha chain: DP113_02810; tryptophan synthase beta chain: DP113_28625.
Phenylpyruvate => 2-Benzylmalic acid. Phenylpyruvate + Acetyl-CoA + H2O <=> 2-Benzylmalic acid + CoA (R10500, EC 2.3.3.-). Catalysed by benzylmalate synthase: DP113_18720.

Modules complete in this genome:
Tryptophan biosynthesis, chorismate => tryptophan (M00023)
